# Methane metabolism - Moraxella nonliquefaciens
KEGG pathway mnn00680
Organism: Moraxella nonliquefaciens (Prokaryotes > Bacteria > other Gammaproteobacteria > Moraxella)
Projected from a reference pathway through KEGG orthologs, so not all of it need apply to this organism.
Class: Metabolism > Energy metabolism

Methane is metabolized principally by methanotrophs and methanogens in the global carbon cycle. Methanotrophs consume methane as the only source of carbon, while methanogens produce methane as a metabolic byproduct. Methylotrophs, which are microorganisms that can obtain energy for growth by oxidizing one-carbon compounds, such as methanol and methane, are situated between methanotrophs and methanogens. Methanogens can obtain energy for growth by converting a limited number of substrates to methane under anaerobic conditions. Three types of methanogenic pathways are known: CO2 to methane, methanol to methane, and acetate to methane. Methanogens use 2-mercaptoethanesulfonate (CoM; coenzyme M) as the terminal methyl carrier in methanogenesis and have four enzymes for CoM biosynthesis. Coenzyme B-Coenzyme M heterodisulfide reductase (Hdr), requiring for the final reaction steps of methanogenic pathway, is divided into two types: cytoplasmic HdrABC in most methanogens and membrane-bound HdrED in Methanosarcina species. In methanotrophs and methyltrophs methane is oxidized to form formaldehyde, which is at the diverging point for further oxidation to CO2 for energy source and assimilation for biosynthesis. There are three pathways that convert formaldehyde to C2 or C3 compounds: serine pathway, ribulose monophosphate pathway, and xylulose monophosphate pathway. The first two pathways are found in prokaryotes and the third is found in yeast. As a special case of methylotrophs, various amines can be used as carbon sources in trimethylamine metabolism.

Serine biosynthesis, glycerate-3P => serine (module M00020, complete in this genome):
Step 1: 3-Phospho-D-glycerate => 3-Phosphonooxypyruvate. 3-Phospho-D-glycerate + NAD+ <=> 3-Phosphonooxypyruvate + NADH + H+ (R01513, EC 1.1.1.95). Catalysed by D-3-phosphoglycerate dehydrogenase / 2-oxoglutarate reductase: serA (I6G26_04030).
Step 2: 3-Phosphonooxypyruvate => O-Phospho-L-serine. O-Phospho-L-serine + 2-Oxoglutarate <=> 3-Phosphonooxypyruvate + L-Glutamate (R04173, EC 2.6.1.52). Catalysed by phosphoserine aminotransferase: serC (I6G26_07565).
Step 3: O-Phospho-L-serine => L-Serine. O-Phospho-L-serine + H2O <=> L-Serine + Orthophosphate (R00582, EC 3.1.3.3). Catalysed by phosphoserine phosphatase: serB (I6G26_00600).

Formaldehyde assimilation, xylulose monophosphate pathway (module M00344, partly present):
Step 1: Formaldehyde => Glycerone. Reaction R01440. No gene is listed for this step.
Step 2: Glycerone => Glycerone phosphate. Reaction R01011. No gene is listed for this step.
Step 3: Glycerone phosphate <=> D-Fructose 1,6-bisphosphate. D-Fructose 1,6-bisphosphate <=> Glycerone phosphate + D-Glyceraldehyde 3-phosphate (R01068, EC 4.1.2.13). Catalysed by fructose-bisphosphate aldolase, class II: I6G26_06595.
Step 4: D-Fructose 1,6-bisphosphate => D-Fructose 6-phosphate. D-Fructose 1,6-bisphosphate + H2O <=> D-Fructose 6-phosphate + Orthophosphate (R00762, EC 3.1.3.11). Catalysed by fructose-1,6-bisphosphatase I: I6G26_03485.

Further reactions:
  Glycine => L-Serine. 5,10-Methylenetetrahydrofolate + Glycine + H2O <=> Tetrahydrofolate + L-Serine (R00945, EC 2.1.2.1). Catalysed by glycine hydroxymethyltransferase: I6G26_06000.
  2-Phospho-D-glycerate <=> Phosphoenolpyruvate. 2-Phospho-D-glycerate <=> Phosphoenolpyruvate + H2O (R00658, EC 4.2.1.11). Catalysed by enolase 1/2/3: eno (I6G26_05245).
  Oxaloacetate => (S)-Malate. (S)-Malate + NAD+ <=> Oxaloacetate + NADH + H+ (R00342, EC 1.1.1.37). Catalysed by malate dehydrogenase: I6G26_09930.
  Acetate <=> Acetyl phosphate. ATP + Acetate <=> ADP + Acetyl phosphate (R00315, EC 2.7.2.1). Catalysed by acetate kinase: I6G26_04545.
  Acetyl phosphate <=> Acetyl-CoA. Acetyl-CoA + Orthophosphate <=> CoA + Acetyl phosphate (R00230, EC 2.3.1.8). Catalysed by phosphate acetyltransferase: pta (I6G26_04550).
  (2R)-3-Sulfolactate => 3-Sulfopyruvate. (2R)-3-Sulfolactate + NAD+ <=> 3-Sulfopyruvate + NADH + H+ (R07136, EC 1.1.1.37). Catalysed by malate dehydrogenase: I6G26_09930.
  L-Serine => 5,10-Methylenetetrahydromethanopterin. L-Serine + 5,6,7,8-Tetrahydromethanopterin <=> 5,10-Methylenetetrahydromethanopterin + Glycine + H2O (R09099, EC 2.1.2.1). Catalysed by glycine hydroxymethyltransferase: I6G26_06000.
  2-Phospho-D-glycerate <=> 3-Phospho-D-glycerate (R01518, EC 5.4.2.11, 5.4.2.12). Catalysed by 2,3-bisphosphoglycerate-dependent phosphoglycerate mutase: I6G26_04600; 2,3-bisphosphoglycerate-independent phosphoglycerate mutase: I6G26_03965.
  Pyruvate => Phosphoenolpyruvate. ATP + Pyruvate + H2O <=> AMP + Phosphoenolpyruvate + Orthophosphate (R00199, EC 2.7.9.2). Catalysed by pyruvate, water dikinase: ppsA (I6G26_08100).
  S-(Hydroxymethyl)glutathione => S-Formylglutathione. S-(Hydroxymethyl)glutathione + NAD+ <=> S-Formylglutathione + NADH + H+ (R06983, EC 1.1.1.284). Catalysed by S-(hydroxymethyl)glutathione dehydrogenase / alcohol dehydrogenase: I6G26_09865.
  S-Formylglutathione => Formate. S-Formylglutathione + H2O <=> Formate + Glutathione (R00527, EC 3.1.2.12). Catalysed by S-formylglutathione hydrolase: fghA (I6G26_07805).

Compounds on the reference map, across all species:
CO2; Pyruvate; Acetyl-CoA; Acetate; Oxaloacetate; Glycine; Glyoxylate; Formate; L-Serine; Formaldehyde; Phosphoenolpyruvate; L-Tyrosine; D-Fructose 6-phosphate; Tetrahydrofolate; Glycerone phosphate; D-Glyceraldehyde 3-phosphate; Methanol; 5,10-Methylenetetrahydrofolate; (S)-Malate; Hydroxypyruvate; Glycerone; 3-Phospho-D-glycerate; D-Ribulose 5-phosphate; Methylamine; Acetyl phosphate; D-Xylulose 5-phosphate; CO; D-Glycerate; 2-Oxoadipate; D-Fructose 1,6-bisphosphate; Tyramine; Dimethylamine; Trimethylamine; Sulfoacetaldehyde; 2-Phospho-D-glycerate; Methanofuran; Coenzyme F420; Formylmethanofuran; O-Phospho-L-serine; S-Formylglutathione; N-Methyl-L-glutamate; Reduced coenzyme F420; Trimethylamine N-oxide; 5,6,7,8-Tetrahydromethanopterin; 5-Formyl-5,6,7,8-tetrahydromethanopterin; Methane; 3-Phosphonooxypyruvate; Coenzyme M; 2-(Methylthio)ethanesulfonate; 5,10-Methenyltetrahydromethanopterin; L-Malyl-CoA; 5,10-Methylenetetrahydromethanopterin; 5-Methyl-5,6,7,8-tetrahydromethanopterin; Coenzyme B; 5-Amino-6-(1-D-ribitylamino)uracil; Coenzyme M 7-mercaptoheptanoylthreonine-phosphate heterodisulfide; 3-Sulfopyruvate; D-arabino-Hex-3-ulose 6-phosphate; (2R)-O-Phospho-3-sulfolactate; (2R)-3-Sulfolactate; S-(Hydroxymethyl)glutathione; (R)-(Homo)2-citrate; 2-Oxopimelate; 2-Oxosuberate; 7-Oxoheptanoic acid; 7-Mercaptoheptanoic acid; 7-Mercaptoheptanoylthreonine; (-)-threo-Iso(homo)2-citrate; (R)-(Homo)3-citrate; (-)-threo-Iso(homo)3-citrate; 5-Methyl-H4SPT; Tetrahydrosarcinapterin; Coenzyme F420-3; Coenzyme F420-1; Coenzyme F420-0; 7,8-Didemethyl-8-hydroxy-5-deazariboflavin; (2S)-Lactyl-2-diphospho-5'-guanosine; (2S)-2-Phospholactate; cis-(Homo)2-aconitate; cis-(Homo)3-aconitate; gamma-Glutamyltyramine; (5-Formylfuran-3-yl)methyl phosphate; [5-(Aminomethyl)furan-3-yl]methyl phosphate; [5-(Aminomethyl)furan-3-yl]methyl diphosphate; (4-{4-[2-(gamma-L-Glutamylamino)ethyl]phenoxymethyl}furan-2-yl)methanamine; 5-Amino-5-(4-hydroxybenzyl)-6-(D-ribitylimino)-5,6-dihydrouracil; Dehydro coenzyme F420-0; Enolpyruvoyl-2-diphospho-5'-guanosine

Modules complete in this genome:
  Serine biosynthesis, glycerate-3P => serine (M00020)

Related pathways:
  Glycolysis / Gluconeogenesis; Pentose phosphate pathway; Glycine, serine and threonine metabolism; Lysine biosynthesis; Glyoxylate and dicarboxylate metabolism; Other carbon fixation pathways; Riboflavin metabolism; Folate biosynthesis; Nitrogen metabolism; Sulfur metabolism
